# Ribosome - Myroides profundi
KEGG pathway mpw03010
Organism: Myroides profundi (Prokaryotes > Bacteria > Bacteroidota > Myroides)
Genes are placed on KEGG's reference pathway by orthology. The organism may not use every step.
Class: Genetic Information Processing > Translation

## Genes
* MPR_2872: small subunit ribosomal protein S1 [K02945]
* MPR_3374: small subunit ribosomal protein S2 [K02967]
* MPR_3118: small subunit ribosomal protein S3 [K02982]
* MPR_3100: small subunit ribosomal protein S4 [K02986]
* MPR_3107: small subunit ribosomal protein S5 [K02988]
* MPR_2952: small subunit ribosomal protein S6 [K02990]
* MPR_3127: small subunit ribosomal protein S7 [K02992]
* MPR_3110: small subunit ribosomal protein S8 [K02994]
* MPR_3373: small subunit ribosomal protein S9 [K02996]
* MPR_3125: small subunit ribosomal protein S10 [K02946]
* MPR_3101: small subunit ribosomal protein S11 [K02948]
* MPR_3128: small subunit ribosomal protein S12 [K02950]
* MPR_3102: small subunit ribosomal protein S13 [K02952]
* MPR_3111: small subunit ribosomal protein S14 [K02954]
* MPR_3297: small subunit ribosomal protein S15 [K02956]
* MPR_0314: small subunit ribosomal protein S16 [K02959]
* MPR_3115: small subunit ribosomal protein S17 [K02961]
* MPR_2951: small subunit ribosomal protein S18 [K02963]
* MPR_3120: small subunit ribosomal protein S19 [K02965]
* MPR_3059: small subunit ribosomal protein S20 [K02968]
* MPR_3224: small subunit ribosomal protein S21 [K02970]
* MPR_3214: large subunit ribosomal protein L1 [K02863]
* MPR_3121: large subunit ribosomal protein L2 [K02886]
* MPR_3124: large subunit ribosomal protein L3 [K02906]
* MPR_3123: large subunit ribosomal protein L4 [K02926]
* MPR_3112: large subunit ribosomal protein L5 [K02931]
* MPR_3109: large subunit ribosomal protein L6 [K02933]
* MPR_3212: large subunit ribosomal protein L7/L12 [K02935]
* MPR_2950: large subunit ribosomal protein L9 [K02939]
* MPR_3213: large subunit ribosomal protein L10 [K02864]
* MPR_3215: large subunit ribosomal protein L11 [K02867]
* MPR_3372: large subunit ribosomal protein L13 [K02871]
* MPR_3114: large subunit ribosomal protein L14 [K02874]
* MPR_3105: large subunit ribosomal protein L15 [K02876]
* MPR_3117: large subunit ribosomal protein L16 [K02878]
* MPR_3098: large subunit ribosomal protein L17 [K02879]
* MPR_3108: large subunit ribosomal protein L18 [K02881]
* MPR_0895: large subunit ribosomal protein L19 [K02884]
* MPR_1239: large subunit ribosomal protein L20 [K02887]
* MPR_0485: large subunit ribosomal protein L21 [K02888]
* MPR_3119: large subunit ribosomal protein L22 [K02890]
* MPR_3122: large subunit ribosomal protein L23 [K02892]
* MPR_3113: large subunit ribosomal protein L24 [K02895]
* MPR_3574: large subunit ribosomal protein L25 [K02897]
* MPR_0484: large subunit ribosomal protein L27 [K02899]
* MPR_3016: large subunit ribosomal protein L28 [K02902]
* MPR_3116: large subunit ribosomal protein L29 [K02904]
* MPR_3106: large subunit ribosomal protein L30 [K02907]
* MPR_2779: large subunit ribosomal protein L31 [K02909]
* MPR_0235: large subunit ribosomal protein L32 [K02911]
* MPR_3015: large subunit ribosomal protein L33 [K02913]
* MPR_0931: large subunit ribosomal protein L34 [K02914]
* MPR_1238: large subunit ribosomal protein L35 [K02916]
* MPR_0724: 16S ribosomal RNA [K01977]
* MPR_3584: 16S ribosomal RNA [K01977]
* MPR_3085: 16S ribosomal RNA [K01977]
* MPR_2879: 16S ribosomal RNA [K01977]
* MPR_1112: 16S ribosomal RNA [K01977]
* MPR_2876: 23S ribosomal RNA [K01980]
* MPR_0727: 23S ribosomal RNA [K01980]
* MPR_1115: 23S ribosomal RNA [K01980]
* MPR_3082: 23S ribosomal RNA [K01980]
* MPR_3581: 23S ribosomal RNA [K01980]
* MPR_0728: 5S ribosomal RNA [K01985]
* MPR_2875: 5S ribosomal RNA [K01985]
* MPR_3580: 5S ribosomal RNA [K01985]
* MPR_3081: 5S ribosomal RNA [K01985]
* MPR_1116: 5S ribosomal RNA [K01985]
